Organism: Henriciella mobilis. Proteins placed by automatic annotation (unreviewed entries).

Sub-pathway: 3-deoxy-D-manno-octulosonate from D-ribulose 5-phosphate
Step 2 of 3: 3-deoxy-8-phosphooctulonate synthase (EC 2.5.1.55). Genes: D1223_00240 (A0A399RR41)
  D-arabinose 5-phosphate + phosphoenolpyruvate + H2O = 3-deoxy-alpha-D-manno-2-octulosonate-8-phosphate + phosphate [RHEA:14053]

Pathway: 3-deoxy-D-manno-octulosonate biosynthesis (carbohydrate biosynthesis) in Henriciella mobilis.
